EMBL GEMs Salinimicrobium xinjiangense DSM 19287: Nitrogen metabolism
Organism: Salinimicrobium xinjiangense DSM 19287
7 reactions and 4 genes.
The model file names no subsystems; reactions are grouped by the subsystem or pathway that their identifiers have in BiGG, VMH, KEGG or MetaCyc, so a group may be only a fragment of its pathway.

1. Allantoinase (ALLTN), EC 3.5.2.5
   Allantoin + H2O -> Allantoate + H+  (cytosol)
   Genes: WP_029036947.1 or WP_029037299.1

2. GLYCL 2 (GLYCL_2), EC 2.1.2.10
   CO2 + 5,10-Methylenetetrahydrofolate + NADH + Ammonium -> Glycine + NAD+ + 5,6,7,8-Tetrahydrofolate  (cytosol)
   Genes: WP_029038700.1

3. Nitrate reductase (Ubiquinol-8) (NO3R1bpp)
   Ubiquinol-8 [cytosol] + Nitrate [periplasm] -> Ubiquinone-8 [cytosol] + H2O [periplasm] + Nitrite [periplasm]

4. Nitrite Reductase (Ubiquinole-8, periplasm) (NTRIR3pp)
   3 Ubiquinol-8 [cytosol] + 2 H+ [periplasm] + Nitrite [periplasm] -> 3 Ubiquinone-8 [cytosol] + 2 H2O [periplasm] + Ammonium [periplasm]

5. Nitrite Reductase (Menaquinole-8, periplasm) (NTRIR4pp)
   3 Menaquinol 8 [cytosol] + 2 H+ [periplasm] + Nitrite [periplasm] -> 3 Menaquinone 8 [cytosol] + 2 H2O [periplasm] + Ammonium [periplasm]

6. Nitric Oxide reductase (cytochrome b) periplasmic (NORZpp)
   Menaquinol 8 [cytosol] + 2 Nitric oxide [periplasm] -> Menaquinone 8 [cytosol] + H2O [periplasm] + Nitrous oxide [periplasm]
   Genes: WP_037373852.1

7. Ureidoglycolate hydrolase (UGLYCH), EC 3.5.3.19
   2 H+ + H2O + (-)-Ureidoglycolate -> CO2 + Glyoxylate + 2 Ammonium  (cytosol)

Genes: WP_029036947.1, WP_029037299.1, WP_029038700.1, WP_037373852.1